1241982.8 (emmamglass/ProbioticsAndWomensHealth): Chlorocyclohexane and chlorobenzene degradation
Organism: Chryseobacterium nakagawai
11 reactions and 11 genes.
The model file names no subsystems; reactions are grouped by the subsystem or pathway that their identifiers have in BiGG, VMH, KEGG or MetaCyc, so a group may be only a fragment of its pathway.
Identifiers like beb:AEM42_04085 are KEGG genes, often of other species, which seem to stand in for this genome's matching genes.

- trans-4-Carboxymethylenebut-2-en-4-olide + H2O ⇌ Maleylacetate + H+ in the cytosol. 4-carboxymethylenebut-2-en-4-olide lactonohydrolase (EC 3.1.1.45), encoded by beb:AEM42_04085 or srub:C2R22_03425 or dpg:DESPIGER_0862 or thc:TCCBUS3UF1_17280 or llu:AKJ09_01258.
- 4-Carboxymethylenebut-2-en-4-olide + H2O ⇌ H+ + Maleylacetate in the cytosol. 4-Carboxymethylenebut-2-en-4-olide lactonohydrolase (EC 3.1.1.45), encoded by beb:AEM42_04085 or srub:C2R22_03425 or dpg:DESPIGER_0862 or thc:TCCBUS3UF1_17280 or llu:AKJ09_01258.
- 2,5-Dichloro-carboxymethylenebut-2-en-4-olide + H2O → 2,5-Dichloro-4-oxohex-2-enedioate + H+ in the cytosol. 4-carboxymethylenebut-2-en-4-olide lactonohydrolase (EC 3.1.1.45), encoded by beb:AEM42_04085 or srub:C2R22_03425 or dpg:DESPIGER_0862 or thc:TCCBUS3UF1_17280 or llu:AKJ09_01258.
- 2,3,5-Trichlorodienelactone + H2O → 2,3,5-Trichloromaleylacetate + H+ in the cytosol. 2,3,5-trichlorodienelactone lactonohydrolase (EC 3.1.1.45), encoded by beb:AEM42_04085 or srub:C2R22_03425 or dpg:DESPIGER_0862 or thc:TCCBUS3UF1_17280 or llu:AKJ09_01258.
- Protoanemonin + H2O ⇌ cis-Acetylacrylate + H+ in the cytosol. Protoanemonin lactonohydrolase (EC 3.1.1.45), encoded by beb:AEM42_04085 or srub:C2R22_03425 or dpg:DESPIGER_0862 or thc:TCCBUS3UF1_17280 or llu:AKJ09_01258.
- H2O + Chloroacetic acid ⇌ Glycolate + H+ + Cl- in the cytosol. Chloroacetic acid halidohydrolase (EC 3.8.1.2, 3.8.1.3), encoded by salq:SYNTR_2274 or fin:KQS_02750 or cnk:EG343_24010 or mff:MFFC18_14860.
- 2,4,5-Trichloro-2,5-cyclohexadiene-1-ol + H2O ⇌ 2,5-Dichloro-2,5-cyclohexadiene-1,4-diol + H+ + Cl- in the cytosol. LINB2-RXN (EC 3.8.1.5), encoded by fbt:D770_26420.
- 1,3,4,6-Tetrachloro-1,4-cyclohexadiene + H2O ⇌ H+ + Cl- + 2,4,5-Trichloro-2,5-cyclohexadiene-1-ol in the cytosol. 1,3,4,6-Tetrachloro-1,4-cyclohexadiene chlorohydrolase (EC 3.8.1.5), encoded by fbt:D770_26420.
- beta-BHC + H2O ⇌ beta-2,3,4,5,6-Pentachlorocyclohexanol + H+ + Cl- in the cytosol. beta-hexachlorocyclohexane halidohydrolase (EC 3.8.1.5), encoded by fbt:D770_26420.
- H2O + beta-2,3,4,5,6-Pentachlorocyclohexanol ⇌ beta-2,3,5,6-Tetrachloro-1,4-cyclohexanediol + H+ + Cl- in the cytosol. beta-2,3,4,5,6-Pentachlorocyclohexanol halidohydrolase (EC 3.8.1.5), encoded by fbt:D770_26420.
- 4-Chlorocatechol + O2 → 5-Chloro-2-hydroxymuconic semialdehyde + H+ in the cytosol. rxn03706 (EC 1.13.11.2), encoded by sdj:NCTC13534_00262.

Genes: beb:AEM42_04085, srub:C2R22_03425, dpg:DESPIGER_0862, thc:TCCBUS3UF1_17280, llu:AKJ09_01258, salq:SYNTR_2274, fin:KQS_02750, cnk:EG343_24010, mff:MFFC18_14860, sdj:NCTC13534_00262, fbt:D770_26420